# Pentose phosphate pathway - Bradyrhizobium yuanmingense CB1024
KEGG pathway byu00030
Organism: Bradyrhizobium yuanmingense CB1024 (Prokaryotes > Bacteria > Alphaproteobacteria > Hyphomicrobiales)
Genes are placed on KEGG's reference pathway by orthology. The organism may not use every step.
Only part of this genome's gene assignments is listed here.
Class: Metabolism > Carbohydrate metabolism

[Pentose phosphate pathway, oxidative phase, glucose-6P => ribulose-5P (module M00006, partly present)]
Step 1: beta-D-Glucose 6-phosphate => D-Glucono-1,5-lactone 6-phosphate. beta-D-Glucose 6-phosphate + NADP+ <=> D-Glucono-1,5-lactone 6-phosphate + NADPH + H+ (R02736, EC 1.1.1.363, 1.1.1.49). Catalysed by glucose-6-phosphate 1-dehydrogenase: zwf (N2605_07540). Alternatively: beta-D-Glucose 6-phosphate + NAD+ <=> D-Glucono-1,5-lactone 6-phosphate + NADH + H+ (R10907, EC 1.1.1.363). Catalysed by glucose-6-phosphate 1-dehydrogenase: zwf.
Step 2: D-Glucono-1,5-lactone 6-phosphate => 6-Phospho-D-gluconate. Reaction R02035.
Step 3: 6-Phospho-D-gluconate => D-Ribulose 5-phosphate. 6-Phospho-D-gluconate + NADP+ <=> D-Ribulose 5-phosphate + CO2 + NADPH + H+ (R01528, EC 1.1.1.44). Catalysed by 6-phosphogluconate dehydrogenase: gnd (N2605_07545). Alternatively: 6-Phospho-D-gluconate + NAD+ <=> D-Ribulose 5-phosphate + CO2 + NADH + H+ (R10221, EC 1.1.1.343). Catalysed by 6-phosphogluconate dehydrogenase: gnd.

[Further reactions]
- D-Ribulose 5-phosphate <=> D-Ribose 5-phosphate. D-Ribose 5-phosphate <=> D-Ribulose 5-phosphate (R01056, EC 5.3.1.6). Catalysed by ribose 5-phosphate isomerase A: rpiA (N2605_13195).
- 2-Dehydro-3-deoxy-6-phospho-D-gluconate <=> D-Glyceraldehyde 3-phosphate + Pyruvate (R05605, EC 4.1.2.14). Catalysed by 2-dehydro-3-deoxyphosphogluconate aldolase / (4S)-4-hydroxy-2-oxoglutarate aldolase: eda (N2605_13870).
- D-Glucono-1,5-lactone => D-Gluconic acid. D-Glucono-1,5-lactone + H2O <=> D-Gluconic acid (R01519, EC 3.1.1.17). Catalysed by gluconolactonase: N2605_12725.
- alpha-D-Ribose 1-phosphate <=> D-Ribose 5-phosphate (R01057, EC 5.4.2.2). Catalysed by phosphoglucomutase: pgm (N2605_05110).
